Organism: Helicobacter canadensis MIT 98-5491. Proteins placed by automatic annotation (unreviewed entries).

Member: ribonucleoside-diphosphate reductase (EC 1.17.4.1). Genes: nrdA (HCAN_1032, C5ZX77), nrdB (HCAN_1183, C5ZXM5)
  a 2'-deoxyribonucleoside 5'-diphosphate + [thioredoxin]-disulfide + H2O = a ribonucleoside 5'-diphosphate + [thioredoxin]-dithiol [RHEA:23252]

Pathway: DNA replication (genetic information processing) in Helicobacter canadensis MIT 98-5491.
